A KEGG organism pathway
Organism: Halorubrum ezzemoulense (Prokaryotes > Archaea > Methanobacteriota > Halorubrum)
Projected from a reference pathway through KEGG orthologs, so not all of it need apply to this organism.

## Reactions
  D-Mannose 6-phosphate <=> D-Mannose 1-phosphate (R01818, EC 5.4.2.8). Catalysed by phosphomannomutase / phosphoglucomutase: glmM (EO776_12645).
  GDP-4-dehydro-6-deoxy-D-mannose => GDP-L-fucose. GDP-L-fucose + NADP+ <=> GDP-4-dehydro-6-deoxy-D-mannose + NADPH + H+ (R05692, EC 1.1.1.271). Catalysed by GDP-L-fucose synthase: EO776_01970.
  D-Fructose => D-Fructose 6-phosphate. ATP + D-Fructose <=> ADP + D-Fructose 6-phosphate (R00760, EC 2.7.1.4). Catalysed by fructokinase: EO776_06620, EO776_12380.
  D-Fructose 1,6-bisphosphate => D-Fructose 6-phosphate. D-Fructose 1,6-bisphosphate + H2O <=> D-Fructose 6-phosphate + Orthophosphate (R00762, EC 3.1.3.11). Catalysed by fructose-1,6-bisphosphatase I: EO776_13395.
  D-Fructose 1,6-bisphosphate <=> D-Glyceraldehyde 3-phosphate. D-Fructose 1,6-bisphosphate <=> Glycerone phosphate + D-Glyceraldehyde 3-phosphate (R01068, EC 4.1.2.13). Catalysed by fructose-bisphosphate aldolase, class I: EO776_13400; fructose-bisphosphate aldolase / 2-amino-3,7-dideoxy-D-threo-hept-6-ulosonate synthase: EO776_07625.
  D-Glyceraldehyde 3-phosphate <=> Glycerone phosphate (R01015, EC 5.3.1.1). Catalysed by triosephosphate isomerase (TIM): tpiA (EO776_04475).
  D-Fructose 1-phosphate <=> Glycerone phosphate + D-Glyceraldehyde (R02568, EC 4.1.2.13). Catalysed by fructose-bisphosphate aldolase, class I: EO776_13400; fructose-bisphosphate aldolase / 2-amino-3,7-dideoxy-D-threo-hept-6-ulosonate synthase: EO776_07625.

## Compounds on the reference map, across all species
D-Fructose 6-phosphate; D-Fructose; GDP-mannose; Glycerone phosphate; D-Glyceraldehyde 3-phosphate; D-Mannose; (S)-Lactate; L-Sorbose; alpha-D-Glucose; D-Mannose 6-phosphate; GDP-L-fucose; D-Fructose 1,6-bisphosphate; Mannitol; (S)-Lactaldehyde; Mannan; L-Rhamnose; D-Glyceraldehyde; D-Mannose 1-phosphate; D-Mannitol 1-phosphate; beta-D-Fructose 2,6-bisphosphate; D-Sorbitol; L-Rhamnulose; GDP-D-mannuronate; L-Fucose; D-Fructose 1-phosphate; Sorbitol 6-phosphate; L-Fuculose 1-phosphate; L-Rhamnulose 1-phosphate; GDP-4-dehydro-6-deoxy-D-mannose; Fructan; D-Allose; L-Fuconate; L-Fuculose; (Alginate)n; L-Rhamnonate; L-Rhamnofuranose; 1,4-beta-D-Mannan; Sorbose 1-phosphate; D-Allose 6-phosphate; GDP-6-deoxy-D-talose; L-Fucose 1-phosphate; L-Rhamnono-1,4-lactone; GDP-6-deoxy-D-mannose; beta-D-Fructose 2-phosphate; 2-Dehydro-3-deoxy-L-fuconate; 2-Dehydro-3-deoxy-L-rhamnonate; (beta-D-Mannuronate)n; Oligouronide with 4-deoxy-alpha-L-erythro-hex-4-enopyranuronosyl group; ADP-mannose; 2-(alpha-D-Mannosyl)-3-phosphoglycerate; 2-O-(alpha-D-Mannosyl)-D-glycerate; L-Fucono-1,5-lactone; D-Allulose 6-phosphate; 2,4-Diketo-3-deoxy-L-fuconate; beta-L-Fucopyranose

The pathway described above: Fructose and mannose metabolism - Halorubrum ezzemoulense
KEGG pathway hezz00051
Class: Metabolism > Carbohydrate metabolism

## Related pathways
  Glycolysis / Gluconeogenesis; Galactose metabolism; Ascorbate and aldarate metabolism; Amino sugar and nucleotide sugar metabolism; Pyruvate metabolism
